Nucleotide Salvage Pathway in Microbulbifer yueqingensis CGMCC 1 10658
Subsystem of EMBL GEMs Microbulbifer yueqingensis CGMCC 1 10658, a genome-scale metabolic model of Microbulbifer yueqingensis CGMCC 1 10658. It holds 61 reactions and 39 genes.
The model file names no subsystems; reactions are grouped by the subsystem or pathway that their identifiers have in BiGG, VMH, KEGG or MetaCyc, so a group may be only a fragment of its pathway.

reaction | equation | compartment | EC | gene rule | PMID
Adenylate kinase | AMP + ATP ⇌ 2 ADP | cytosol | 2.7.4.3 | WP_091506726.1 | -
ADPribose diphosphatase | ADPribose + H2O → AMP + 2 H+ + Alpha-D-Ribose 5-phosphate | cytosol | 3.6.1.13 | WP_091506634.1 or WP_091509422.1 or WP_091510654.1 | -
Ap4A synthetase | 2 ATP + H+ → P1,P4-Bis(5'-adenosyl) tetraphosphate + Diphosphate | cytosol | 2.7.7 | WP_091506831.1 | -
Ap4A hydrolase | P1,P4-Bis(5'-adenosyl) tetraphosphate + H2O → 2 ADP + 2 H+ | cytosol | 3.6.1.41 | WP_091507499.1 or WP_091514551.1 | -
ATP amine hydrolysis (spontaneous) | ATP + H+ + H2O → ITP + Ammonium | cytosol | 3.5.4.18 | none (spontaneous) | -
Nucleoside-triphosphatase (ITP) | H2O + ITP → H+ + IDP + Phosphate | cytosol | 3.6.1.5 | WP_091515083.1 | -
Nucleoside triphosphate pyrophosphorylase (itp) | H2O + ITP → H+ + IMP + Diphosphate | cytosol | 3.6.1.8 | WP_091516829.1 | -
Cytosine deaminase | Cytosine + H+ + H2O → Ammonium + Uracil | cytosol | 3.5.4.1 | WP_091509003.1 | -
Deoxyuridine phosphorylase | Deoxyuridine + Phosphate ⇌ 2-Deoxy-D-ribose 1-phosphate + Uracil | cytosol | 2.4.2.4 | WP_091516099.1 | -
Purine-nucleoside phosphorylase (Deoxyinosine) | Deoxyinosine + Phosphate ⇌ 2-Deoxy-D-ribose 1-phosphate + Hypoxanthine | cytosol | 2.4.2.4 | - | -
Thymidine phosphorylase | Phosphate + Thymidine ⇌ 2-Deoxy-D-ribose 1-phosphate + Thymine | cytosol | 2.4.2.4 | WP_091516099.1 | -
Hypoxanthine dehydrogenase | H2O + Hypoxanthine + NAD+ → H+ + NADH + Xanthine | cytosol | 1.17.1.4 | WP_091507522.1 or WP_091512709.1 | -
Xanthine dehydrogenase | H2O + NAD+ + Xanthine → H+ + NADH + Urate | cytosol | 1.17.1.4 | WP_091507522.1 or WP_091512709.1 | -
Cytidylate kinase (CMP) | ATP + CMP ⇌ ADP + CDP | cytosol | 2.7.4.25 | WP_091506383.1 | -
Nucleoside-diphosphate kinase (ATP:CDP) | ATP + CDP ⇌ ADP + CTP | cytosol | 2.7.4.6 | WP_091510915.1 | -
Nucleoside-triphosphatase (CTP) | CTP + H2O → CDP + H+ + Phosphate | cytosol | 3.6.1.5 | WP_091515083.1 | -
Ribonucleoside-diphosphate reductase (CDP) | CDP + Reduced thioredoxin → DCDP + H2O + Oxidized thioredoxin | cytosol | 1.17.4.1 | WP_091511682.1 or WP_091514211.1 or WP_091516465.1 or (WP_091507358.1 and WP_091508716.1) | -
Cytidylate kinase (dCMP) | ATP + DCMP ⇌ ADP + DCDP | cytosol | 2.7.4.25 | WP_091506383.1 | -
Nucleoside-diphosphate kinase (ATP:dCDP) | ATP + DCDP ⇌ ADP + DCTP | cytosol | 2.7.4.6 | WP_091510915.1 | -
DCTP deaminase | DCTP + H+ + H2O → DUTP + Ammonium | cytosol | 3.5.4.13 | WP_091507622.1 | -
DUTP diphosphatase | DUTP + H2O → DUMP + H+ + Diphosphate | cytosol | 3.6.1.23 | WP_091506634.1 or WP_091509422.1 | -
Thymidylate synthase | DUMP + 5,10-Methylenetetrahydrofolate → 7,8-Dihydrofolate + DTMP | cytosol | 2.1.1.45 | WP_091510744.1 or WP_091516297.1 | -
DTMP kinase | ATP + DTMP ⇌ ADP + DTDP | cytosol | 2.7.4.9 | WP_091511790.1 | -
Nucleoside-diphosphate kinase (ATP:dTDP) | ATP + DTDP ⇌ ADP + DTTP | cytosol | 2.7.4.6 | WP_091510915.1 | -
Nucleoside triphosphate pyrophosphorylase (dttp) | DTTP + H2O → DTMP + H+ + Diphosphate | cytosol | 3.6.1.19 | WP_091506634.1 or WP_091508658.1 or WP_091509422.1 | -
Nucleoside-diphosphate kinase (ATP:dUDP) | ATP + DUDP ⇌ ADP + DUTP | cytosol | 2.7.4.6 | WP_091510915.1 | -
Nucleoside triphosphate pyrophosphorylase (dctp) | DCTP + H2O → DCMP + H+ + Diphosphate | cytosol | 3.6.1.65 | WP_091506634.1 or WP_091508658.1 or WP_091509422.1 | -
Nucleoside triphosphate pyrophosphorylase (ctp) | CTP + H2O → CMP + H+ + Diphosphate | cytosol | 3.6.1.8 | WP_091508658.1 or WP_091509422.1 | -
Ribonucleoside triphosphate reductase  CTP | CTP + Reduced thioredoxin → DCTP + H2O + Oxidized thioredoxin | cytosol | 1.17.4.2 | WP_091509751.1 | -
Ribonucleoside-triphosphate reductase (CTP) (flavodoxin) | CTP + Flavodoxin (reduced) - obsolete → DCTP + H2O + Flavodoxin (oxidized) - obsolete | cytosol | - | - | -
Deoxycytidine deaminase | Deoxycytidine + H+ + H2O → Deoxyuridine + Ammonium | cytosol | 3.5.4.5 | - | -
Deoxyuridine kinase (ATP:Deoxyuridine) | ATP + Deoxyuridine → ADP + DUMP + H+ | cytosol | 2.7.1.21 | - | -
Diguanylate cyclase | 2 GTP → 2 Diphosphate + Cyclic diguanosine monophosphate | cytosol | - | WP_091507677.1 or WP_091507751.1 or WP_091509154.1 or WP_091510338.1 or WP_091513426.1 or WP_091513485.1 or WP_091513813.1 or WP_091514456.1 | -
GTP amine hydrolysis (spontaneous) | GTP + H+ + H2O → Ammonium + XTP | cytosol | - | none (spontaneous) | -
Nucleoside triphosphate pyrophosphorylase (xtp) | H2O + XTP → H+ + Diphosphate + Xanthosine 5'-phosphate | cytosol | 3.6.1.66 | WP_091516829.1 | -
Linear diguanylate phosphodiesterase | H2O + 5-Phosphoguanylyl(3->5)guanosine → 2 GMP + H+ | cytosol | - | - | -
Guanylate kinase (GMP:ATP) | ATP + GMP ⇌ ADP + GDP | cytosol | 2.7.4.8 | WP_091513774.1 | -
Nucleoside-diphosphate kinase (ATP:GDP) | ATP + GDP ⇌ ADP + GTP | cytosol | 2.7.4.6 | WP_091510915.1 | -
Nucleoside-diphosphate kinase (ATP:UDP) | ATP + UDP ⇌ ADP + UTP | cytosol | 2.7.4.6 | WP_091510915.1 | -
Nucleoside triphosphate pyrophosphorylase (utp) | H2O + UTP → H+ + Diphosphate + UMP | cytosol | 3.6.1.8 | WP_091508658.1 | -
UMP kinase | ATP + UMP ⇌ ADP + UDP | cytosol | 2.7.4.4 | WP_091506383.1 or WP_091506935.1 | -
Ribonucleoside triphosphate reductase  UTP | Reduced thioredoxin + UTP → DUTP + H2O + Oxidized thioredoxin | cytosol | 1.17.4.2 | WP_091509751.1 | -
Nicotinate-nucleotide adenylyltransferase | ATP + H+ + Nicotinate D-ribonucleotide ⇌ Deamino-NAD+ + Diphosphate | cytosol | 2.7.7.18 | WP_091509551.1 | -
Nucleoside-triphosphatase (GTP) | GTP + H2O → GDP + H+ + Phosphate | cytosol | 3.6.5.6 | WP_091515083.1 | -
Nucleoside triphosphate pyrophosphorylase (gtp) | GTP + H2O → GMP + H+ + Diphosphate | cytosol | 3.6.1.8 | WP_091507658.1 or WP_091508658.1 | -
Nucleoside triphosphate pyrophosphorylase (atp) | ATP + H2O → AMP + H+ + Diphosphate | cytosol | 3.6.1.8 | WP_091508658.1 | -
Ribonucleoside-diphosphate reductase (ADP) | ADP + Reduced thioredoxin → DADP + H2O + Oxidized thioredoxin | cytosol | 1.17.4.1 | WP_091511682.1 or WP_091514211.1 or WP_091516465.1 or (WP_091507358.1 and WP_091508716.1) | -
Deoxyadenylate kinase | ATP + DAMP ⇌ ADP + DADP | cytosol | 2.7.4.3 | WP_091506726.1 or WP_091514592.1 | -
Nucleoside-diphosphate kinase (ATP:dADP) | ATP + DADP ⇌ ADP + DATP | cytosol | 2.7.4.6 | WP_091510915.1 | -
DATP amine hydrolysis (spontaneous) | DATP + H+ + H2O → DITP + Ammonium | cytosol | - | none (spontaneous) | -
Nucleoside triphosphate pyrophosphorylase (ditp) | DITP + H2O → DIMP + H+ + Diphosphate | cytosol | 3.6.1.66 | WP_091516829.1 | -
5'-nucleotidase (dIMP) | DIMP + H2O → Deoxyinosine + Phosphate | cytosol | - | - | -
Nucleoside triphosphate pyrophosphorylase (datp) | DATP + H2O → DAMP + H+ + Diphosphate | cytosol | 3.6.1.19 | WP_091508658.1 | -
Ribonucleoside-diphosphate reductase (GDP) | GDP + Reduced thioredoxin → DGDP + H2O + Oxidized thioredoxin | cytosol | 1.17.4.1 | WP_091511682.1 or WP_091514211.1 or WP_091516465.1 or (WP_091507358.1 and WP_091508716.1) | -
Deoxyguanylate kinase (dGMP:ATP) | ATP + DGMP ⇌ ADP + DGDP | cytosol | 2.7.4.8 | WP_091513774.1 | -
Nucleoside-diphosphate kinase (ATP:dGDP) | ATP + DGDP ⇌ ADP + DGTP | cytosol | 2.7.4.6 | WP_091510915.1 | -
Nucleoside triphosphate pyrophosphorylase (dgtp) | DGTP + H2O → DGMP + H+ + Diphosphate | cytosol | 3.6.1.19 | WP_091507658.1 or WP_091508658.1 | -
Ribonucleoside-diphosphate reductase (UDP) | Reduced thioredoxin + UDP → DUDP + H2O + Oxidized thioredoxin | cytosol | 1.17.4.1 | WP_091511682.1 or WP_091514211.1 or WP_091516465.1 or (WP_091507358.1 and WP_091508716.1) | -
Ribonucleoside triphosphate reductase  ATP | ATP + Reduced thioredoxin → DATP + H2O + Oxidized thioredoxin | cytosol | 1.17.4.2 | WP_091509751.1 | -
Ribonucleoside triphosphate reductase  GTP | GTP + Reduced thioredoxin → DGTP + H2O + Oxidized thioredoxin | cytosol | 1.17.4.2 | WP_091509751.1 | -
Ribonucleoside-triphosphate reductase (GTP) (flavodoxin) | 2 Flavodoxin reduced + GTP + 2 H+ → DGTP + 2 Flavodoxin semi oxidized + H2O | cytosol | - | - | -

Genes: WP_091506726.1, WP_091506634.1, WP_091509422.1, WP_091510654.1, WP_091507499.1, WP_091514551.1, WP_091506831.1, WP_091509003.1, WP_091506383.1, WP_091514592.1, WP_091507622.1, WP_091513774.1, WP_091507677.1, WP_091507751.1, WP_091509154.1, WP_091510338.1, WP_091513426.1, WP_091513485.1, WP_091513813.1, WP_091514456.1, WP_091511790.1, WP_091516099.1, WP_091507522.1, WP_091512709.1, WP_091510915.1, WP_091509551.1, WP_091515083.1, WP_091507658.1, WP_091508658.1, WP_091516829.1, WP_091511682.1, WP_091514211.1, WP_091516465.1, WP_091507358.1, WP_091508716.1, WP_091509751.1, WP_091510744.1, WP_091516297.1, WP_091506935.1